Glycine cleavage in Aquella oligotrophica DSM 100970

Genome GCF_002892535.1 (Betaproteobacteria); 5 of 5 orthologous groups present.

- GcvP1, Glycine cleavage system protein P (pyridoxal-binding), N-terminal domain (COG0403; EC 1.4.4.2): CUN60_RS00105 (WP_102950062.1, 939 aa)
  N(6)-[(R)-lipoyl]-L-lysyl-[glycine-cleavage complex H protein] + glycine + H(+) = N(6)-[(R)-S(8)-aminomethyldihydrolipoyl]-L-lysyl-[glycine-cleavage complex H protein] + CO2
- GcvP2, Glycine cleavage system protein P (pyridoxal-binding), C-terminal domain (COG1003; EC 1.4.4.2): CUN60_RS00105 (WP_102950062.1, 939 aa)
  N(6)-[(R)-lipoyl]-L-lysyl-[glycine-cleavage complex H protein] + glycine + H(+) = N(6)-[(R)-S(8)-aminomethyldihydrolipoyl]-L-lysyl-[glycine-cleavage complex H protein] + CO2
- GcvT, Glycine cleavage system protein T (aminomethyltransferase) (COG0404; EC 2.1.2.10): CUN60_RS00115 (WP_102950064.1, 361 aa)
  N(6)-[(R)-S(8)-aminomethyldihydrolipoyl]-L-lysyl-[protein] + (6S)-5,6,7,8-tetrahydrofolate = N(6)-[(R)-dihydrolipoyl]-L-lysyl-[protein] + (6R)-5,10-methylene-5,6,7,8-tetrahydrofolate + NH4(+)
- GcvH, Glycine cleavage system protein H (lipoate-binding) (COG0509): CUN60_RS00110 (WP_102950063.1, 126 aa)
- Lpd, Dihydrolipoyl dehydrogenase (COG1249; EC 1.8.1.4): CUN60_RS01685 (WP_102950368.1, 584 aa), CUN60_RS10325 (WP_102951963.1, 473 aa)
  N(6)-[(R)-dihydrolipoyl]-L-lysyl-[protein] + NAD(+) = N(6)-[(R)-lipoyl]-L-lysyl-[protein] + NADH + H(+)
